Organism: Galdieria sulphuraria

Inferred computationally, by protein orthology, from the curated rice pathway; names of forms and residue numbers follow that pathway's proteins.

Steps in order:

Step 1. 4,4-dimethyl-5alpha-cholesta-8,24-dien-3-beta-ol+NAD(P)H+O2->4alpha-hydroxymethyl-4beta-methyl-5alpha-cholesta-8,24-dien-3beta-ol+NAD(P)++H2O
Reaction: 4,4-dimethyl-5alpha-cholesta-8,24-dien-3-beta-ol + NAD(P)H + O2 => 4alpha-hydroxymethyl-4beta-methyl-5alpha-cholesta-8,24-dien-3beta-ol + NAD(P)+ + H2O
Location: cytosol
Where:
  NAD(P)H = any of NADH, NADPH
  NAD(P)+ = any of NAD+, NADP+
Leads to: step 2

Step 2. 4alpha-hydroxymethyl-4beta-methyl-5alpha-cholesta-8,24-dien-3beta-ol+NAD(P)H+O2->4alpha-formyl-4beta-methyl-5alpha-cholesta-8,24-dien-3beta-ol+NAD(P)++H2O
Reaction: 4alpha-hydroxymethyl-4beta-methyl-5alpha-cholesta-8,24-dien-3beta-ol + O2 + NAD(P)H => 4alpha-formyl-4beta-methyl-5alpha-cholesta-8,24-dien-3beta-ol + NAD(P)+ + 2 H2O
Location: cytosol
Leads to: step 3

Step 3. 4alpha-formyl-4beta-methyl-5alpha-cholesta-8,24-dien-3beta-ol+NAD(P)H+O2->4alpha-carboxy-4beta-methyl-5alpha-cholesta-8,24-dien-3beta-ol+NAD(P)++H2O
Reaction: 4alpha-formyl-4beta-methyl-5alpha-cholesta-8,24-dien-3beta-ol + NAD(P)H + O2 => 4alpha-carboxy-4beta-methyl-5alpha-cholesta-8,24-dien-3beta-ol + NAD(P)+ + H2O
Location: cytosol
Catalysed by: Gasu_60480, C-4 methylsterol oxidase activity (EC 1.14.18.9)

Step 4. 4-alpha-methyl zymosterol+NAD(P)H+O2->4alpha-hydroxymethyl-5alpha-cholesta-8,24-dien-3beta-ol+NAD(P)++H2O
Reaction: 4-alpha-methyl zymosterol + NAD(P)H + O2 => 4alpha-hydroxymethyl-5alpha-cholesta-8,24-dien-3beta-ol + NAD(P)+ + H2O
Location: cytosol
Leads to: step 5

Step 5. 4alpha-hydroxymethyl-5alpha-cholesta-8,24-dien-3beta-ol+NAD(P)H+O2->4alpha-formyl-5alpha-cholesta-8,24-dien-3beta-ol+NAD(P)++H2O
Reaction: 4alpha-hydroxymethyl-5alpha-cholesta-8,24-dien-3beta-ol + NAD(P)H + O2 => 4alpha-formyl-5alpha-cholesta-8,24-dien-3beta-ol + NAD(P)+ + 2 H2O
Location: cytosol
Leads to: step 6

Step 6. 4alpha-formyl-5alpha-cholesta-8,24-dien-3beta-ol+NAD(P)H+O2->4alpha-carboxy-5alpha-cholesta-8,24-dien-3beta-ol+NAD(P)++H2O
Reaction: 4alpha-formyl-5alpha-cholesta-8,24-dien-3beta-ol + NAD(P)H + O2 => 4alpha-carboxy-5alpha-cholesta-8,24-dien-3beta-ol + NAD(P)+ + H2O
Location: cytosol

Genes (1): Gasu_60480

Pathway: Cholesterol biosynthesis I
Plant Reactome R-GSU-1119559; GO: obsolete cholesterol biosynthetic process via lathosterol (GO:0033490)

Part of: Fatty acid and lipid metabolism